Pathway: Bacterial secretion system - Flavobacterium agricola
KEGG pathway fag03070
Organism: Flavobacterium agricola (Prokaryotes > Bacteria > Bacteroidota > Flavobacterium)
Projected from a reference pathway through KEGG orthologs, so not all of it need apply to this organism.
Only part of this genome's gene assignments is listed here.
Class: Environmental Information Processing > Membrane transport

## Genes
  secA (K5I29_01875): preprotein translocase subunit SecA [K03070; EC 7.4.2.8]
  secE (K5I29_08270): preprotein translocase subunit SecE [K03073]
  secG (K5I29_08640): preprotein translocase subunit SecG [K03075]
  secY (K5I29_00165): preprotein translocase subunit SecY [K03076]
  ffh (K5I29_13275): signal recognition particle protein [K03106; EC 3.6.5.4]
  ftsY (K5I29_07600): fused signal recognition particle receptor [K03110]
  tatC (K5I29_07995): sec-independent protein translocase protein TatC [K03118]
  yajC (K5I29_07270): preprotein translocase subunit YajC [K03210]
  yidC (K5I29_06470): YidC/Oxa1 family membrane protein insertase [K03217]
  secDF (K5I29_07340): SecD/SecF fusion protein [K12257]
  K5I29_07010: TolC family protein [K12340]
